Organism: Grimontia sedimenti. Proteins placed by automatic annotation (unreviewed entries).

Sub-pathway: UDP-N-acetyl-alpha-D-glucosamine from N-acetyl-alpha-D-glucosamine 1-phosphate
Step 1 of 1: UDP-N-acetylglucosamine diphosphorylase (EC 2.7.7.23); glucosamine-1-phosphate N-acetyltransferase (EC 2.3.1.157). Genes: glmU (G5S52_20745, A0A6M1RIG6)
  N-acetyl-alpha-D-glucosamine 1-phosphate + UTP + H(+) = UDP-N-acetyl-alpha-D-glucosamine + diphosphate [RHEA:13509]
  alpha-D-glucosamine 1-phosphate + acetyl-CoA = N-acetyl-alpha-D-glucosamine 1-phosphate + CoA + H(+) [RHEA:13725]

Pathway: UDP-N-acetyl-alpha-D-glucosamine biosynthesis (nucleotide-sugar biosynthesis) in Grimontia sedimenti.
